Target: Golph3l
Organism: Rattus norvegicus (translated from human by orthology)
Identifier: Q66H74
Protein name: Golgi phosphoprotein 3-like

Regulation collected from pathway and interaction resources:
1. Foxp3 regulates transcription of Golph3l [HTRIdb; PMID 20554955]
2. Binding partners, no direction known: A6IK16 [IntAct, Lit-BM-17; PMID 23275563, 32814053]